Autophagy - animal - Vicugna pacos (alpaca)
KEGG pathway vpc04140
Organism: Vicugna pacos (alpaca) (Eukaryotes > Animals > Mammals > Artiodactyla)
Derived from the reference map by orthology, which does not show that the pathway is active here.
Class: Cellular Processes > Transport and catabolism

## Interactions and regulation (reference wiring, genes placed by orthology)
* Key: -> activation, -| inhibition, => induced expression, =| repressed expression, --- binding, -+- dissociation, ..> indirect effect, -/- lost interaction, ... state change.
* the complex of IGF1R + INS -> IRS1/IRS4/102538912 [IRS3]
* the complex of IGF1R + INS -> HRAS group (HRAS, KRAS, NRAS, MRAS, RRAS, RRAS2) (indirect effect)
* IRS1/IRS4/102538912 [IRS3] -> PIK3CD group (PIK3CD, PIK3CB, PIK3CA, PIK3R1, PIK3R3, PIK3R2)
* PIK3CD group -> Phosphatidylinositol-3,4,5-trisphosphate (phosphorylation)
* Phosphatidylinositol-3,4,5-trisphosphate -> PDPK1
* PDPK1 -> AKT1/AKT3/AKT2 (phosphorylation)
* AKT1/AKT3/AKT2 -| the complex of TSC2 + TSC1 (phosphorylation)
* the complex of TSC2 + TSC1 -| RHEB
* RHEB -> the complex of RPTOR + DEPTOR + MTOR + AKT1S1 + MLST8
* the complex of RPTOR + DEPTOR + MTOR + AKT1S1 + MLST8 -> IGBP1; RPS6KB1/RPS6KB2
* the complex of RPTOR + DEPTOR + MTOR + AKT1S1 + MLST8 -| ULK1/ULK2; ATG13 (phosphorylation)
* RPS6KB1/RPS6KB2 -| IRS1/IRS4/102538912 [IRS3] (indirect effect)
* IGBP1 -> PPP2CB/PPP2CA
* PPP2CB/PPP2CA -| ULK1/ULK2 (dephosphorylation)
* ULK1/ULK2 -> ATG2B/ATG2A; RB1CC1; ATG13; BECN1/BECN2; AMBRA1; SMCR8 (phosphorylation)
* ULK1/ULK2 -> ATG14
* ULK1/ULK2 --- ATG101
* ATG13 -> ATG9A/ATG9B; ATG14; VMP1
* ATG13 --- RB1CC1; ATG101
* RB1CC1 -> ATG16L1/ATG16L2
* VMP1 -> BECN1/BECN2
* BECN1/BECN2 -> NRBF2; PIK3C3
* NRBF2 -> PIK3C3
* PIK3C3 -> 1-Phosphatidyl-D-myo-inositol (phosphorylation)
* ATG14 -> NRBF2
* ATG14 --- BECN1/BECN2
* ATG2B/ATG2A --- WIPI2 group (WIPI2, WIPI1, WDR45B, WDR45)
* WIPI2 group -> ATG16L1/ATG16L2
* AMBRA1 -> BECN1/BECN2 (phosphorylation)
* AMBRA1 -> TRAF6
* TRAF6 -> ULK1/ULK2 (ubiquitination)
* HRAS group -> PDPK1 (indirect effect)
* HRAS group -> RAF1
* RAF1 -> MAP2K1/MAP2K2 (phosphorylation)
* MAP2K1/MAP2K2 -> MAPK1/MAPK3 (phosphorylation)
* MAPK1/MAPK3 -> the complex of TSC2 + TSC1 (phosphorylation)
* PTEN -| Phosphatidylinositol-3,4,5-trisphosphate (dephosphorylation)
* DEPTOR -| MTOR
* the complex of TBK1 + TANK -> SMCR8 (phosphorylation)
* the complex of C9orf72 + WDR41 + SMCR8 -> RAB8A/RAB39B
* RAB8A/RAB39B --- GDP
* RAB8A/RAB39B --- GTP
* RAB8A/RAB39B -> SQSTM1
* RAB1A -> C9orf72
* C9orf72 --- ULK1/ULK2; ATG13; RB1CC1
* HIF1A -> DDIT4; BNIP3 (indirect effect)
* BNIP3 -| RHEB; the complex of BCL2 + BCL2L1
* the complex of BCL2 + BCL2L1 -| BECN1/BECN2
* DDIT4 -> the complex of TSC2 + TSC1
* PRKCD -> MAPK8/MAPK10/MAPK9
* MAPK8/MAPK10/MAPK9 -| the complex of BCL2 + BCL2L1 (phosphorylation)
* the complex of RRAGB/RRAGA + RRAGC/RRAGD -> the complex of RPTOR + DEPTOR + MTOR + AKT1S1 + MLST8
* MLST8 --- MTOR
* STK11 -> PRKAA1/PRKAA2 (phosphorylation)
* PRKAA1/PRKAA2 -> the complex of TSC2 + TSC1 (phosphorylation)
* PRKAA1/PRKAA2 -| RPTOR (phosphorylation)
* RPTOR --- MTOR
* CAMKK2 -> PRKAA1/PRKAA2 (phosphorylation)
* MAP3K7 -> PRKAA1/PRKAA2 (phosphorylation)
* PRKACB/PRKACA -| PRKAA1/PRKAA2; ULK1/ULK2; ATG13; GABARAPL2 group (GABARAPL2, GABARAP, GABARAPL1, MAP1LC3A, MAP1LC3B) (phosphorylation)
* PRKACB/PRKACA -> AKT1S1 (phosphorylation)
* AKT1S1 -| MTOR; RPTOR
* ITPR1 -| BECN1/BECN2
* TP53INP2 -> VMP1; GABARAPL2 group
* STX17 -> ATG14
* SUPT20H/102526301 [SUPT20H] -> ATG9A/ATG9B
* SH3GLB1 -> UVRAG; ATG9A/ATG9B
* UVRAG -| ATG14 (indirect effect)
* UVRAG -> RUBCN; BECN1/BECN2
* RUBCN -| PIK3C3 (indirect effect)
* ERN1 -> MAPK8/MAPK10/MAPK9 (indirect effect)
* EIF2AK3 phosphorylates EIF2S1
* EIF2AK4 phosphorylates EIF2S1
* DAPK1/DAPK3/DAPK2 -> BECN1/BECN2 (phosphorylation)
* BAD -| the complex of BCL2 + BCL2L1
* HMGB1 -> BECN1/BECN2
* PIK3R4 -> PIK3C3
* MTMR4/MTMR3 -| 1-Phosphatidyl-1D-myo-inositol 3-phosphate (dephosphorylation)
* 1-Phosphatidyl-1D-myo-inositol 3-phosphate -> WIPI2 group; ZFYVE1
* MTMR14 -| 1-Phosphatidyl-1D-myo-inositol 3-phosphate (dephosphorylation)
* ATG7 -> ATG12; GABARAPL2 group
* ATG12 --- ATG5
* ATG10 -> ATG12
* ATG16L1/ATG16L2 --- the complex of ATG5 + ATG12
* RAB33B -> ATG16L1/ATG16L2
* the complex of ATG12 + ATG5 + ATG16L1/ATG16L2 -> ATG3
* the complex of ATG12 + ATG5 + ATG16L1/ATG16L2 -> GABARAPL2 group (indirect effect)
* ATG3 -> GABARAPL2 group
* PRKCQ -> GABARAPL2 group (indirect effect)
* ATG4A group (ATG4A, ATG4D, ATG4C, ATG4B) -> GABARAPL2 group
* CFLAR -| ATG3
* Phosphatidylethanolamine --- GABARAPL2 group
* GABARAPL2 group --- SQSTM1 group (SQSTM1, NBR1, OPTN, CALCOCO2, TAX1BP1, WDFY3)
* SQSTM1 group --- UBA52 group (UBA52, UBC, RPS27A, UBB)
* STX17 --- SNAP29
* SNAP29 --- VAMP8
* YKT6 --- SNAP29
* SNAP29 --- STX7
* GABARAPL2 group --- EPG5; PLEKHM1; VPS11 group (VPS11, VPS16, VPS18, VPS33A, VPS39, VPS41); BIRC6; GORASP1/GORASP2
* EPG5 --- RAB7A/RAB7B
* GORASP1/GORASP2 --- LAMP1/LAMP2
* VPS11 group --- RAB7A/RAB7B
* PLEKHM1 --- RAB7A/RAB7B

## Genes
* PIK3C3 (102538248): LOW QUALITY PROTEIN: phosphatidylinositol 3-kinase catalytic subunit type 3 [K00914; EC 2.7.1.137]
* PIK3CD (102524821): phosphatidylinositol 4,5-bisphosphate 3-kinase catalytic subunit delta isoform [K00922; EC 2.7.1.153]
* PIK3CB (102540289): phosphatidylinositol 4,5-bisphosphate 3-kinase catalytic subunit beta isoform [K00922; EC 2.7.1.153]
* PIK3CA (102543068): phosphatidylinositol 4,5-bisphosphate 3-kinase catalytic subunit alpha isoform [K00922; EC 2.7.1.153]
* PTEN (102530539): phosphatidylinositol 3,4,5-trisphosphate 3-phosphatase and dual-specificity protein phosphatase PTEN [K01110; EC 3.1.3.16, 3.1.3.48, 3.1.3.67]
* CTSB (102533649): cathepsin B isoform X2 [K01363; EC 3.4.22.1]
* CTSL (102526045): cathepsin L1 [K01365; EC 3.4.22.15]
* CTSV (102544875): cathepsin L2 [K01365; EC 3.4.22.15]
* CTSD (102525806): cathepsin D isoform X1 [K01379; EC 3.4.23.5]
* BAD (102538813): bcl2-associated agonist of cell death isoform X2 [K02158]
* BCL2 (102538080): apoptosis regulator Bcl-2 [K02161]
* PIK3R1 (102532395): phosphatidylinositol 3-kinase regulatory subunit alpha isoform X1 [K02649]
* PIK3R3 (102536225): phosphoinositide-3-kinase regulatory subunit alpha/beta/delta [K02649]
* PIK3R2 (102536302): phosphatidylinositol 3-kinase regulatory subunit beta [K02649]
* HRAS (102525363): GTPase HRas isoform X1 [K02833]
* UBA52 (102532892): ubiquitin-60S ribosomal protein L40 isoform X4 [K02927]
* UBC (107034080): uncharacterized protein LOC107034080 [K02927]
* RPS27A (102527818): ubiquitin-40S ribosomal protein S27a [K02977]
* TRAF6 (102540938): TNF receptor-associated factor 6 [K03175; EC 2.3.2.27]
* EIF2S1 (102543309): eukaryotic translation initiation factor 2 subunit 1 [K03237]
* PRKACB (102528179): cAMP-dependent protein kinase catalytic subunit beta isoform X1 [K04345; EC 2.7.11.11]
* PRKACA (102534902): cAMP-dependent protein kinase catalytic subunit alpha [K04345; EC 2.7.11.11]
* RAF1 (102543308): RAF proto-oncogene serine/threonine-protein kinase isoform X1 [K04366; EC 2.7.11.1]
* MAP2K1 (102530118): dual specificity mitogen-activated protein kinase kinase 1 [K04368; EC 2.7.12.2]
* MAP2K2 (102534668): dual specificity mitogen-activated protein kinase kinase 2 [K04369; EC 2.7.12.2]
* MAPK1 (102528720): mitogen-activated protein kinase 1 [K04371; EC 2.7.11.24]
* MAPK3 (102536713): mitogen-activated protein kinase 3 [K04371; EC 2.7.11.24]
* PPP2CB (102536954): serine/threonine-protein phosphatase 2A catalytic subunit beta isoform [K04382; EC 3.1.3.16]
* PPP2CA (102537087): serine/threonine-protein phosphatase 2A catalytic subunit alpha isoform [K04382; EC 3.1.3.16]
* MAP3K7 (102534059): mitogen-activated protein kinase kinase kinase 7 isoform X1 [K04427; EC 2.7.11.25]
* MAPK8 (102528221): mitogen-activated protein kinase 8 isoform X1 [K04440; EC 2.7.11.24]
* MAPK10 (102539859): mitogen-activated protein kinase 10 [K04440; EC 2.7.11.24]
* MAPK9 (102543430): mitogen-activated protein kinase 9 isoform X1 [K04440; EC 2.7.11.24]
* AKT1 (102526860): RAC-alpha serine/threonine-protein kinase isoform X1 [K04456; EC 2.7.11.1]
* AKT3 (102542031): RAC-gamma serine/threonine-protein kinase isoform X1 [K04456; EC 2.7.11.1]
* AKT2 (102546009): RAC-beta serine/threonine-protein kinase isoform X1 [K04456; EC 2.7.11.1]
* INS (116285510): insulin [K04526]
* BCL2L1 (102530957): bcl-2-like protein 1 isoform X1 [K04570]
* RPS6KB1 (102538050): ribosomal protein S6 kinase beta-1 isoform X1 [K04688; EC 2.7.11.1]
* RPS6KB2 (102544969): ribosomal protein S6 kinase beta-2 [K04688; EC 2.7.11.1]
* CFLAR (102541623): CASP8 and FADD-like apoptosis regulator isoform X1 [K04724]
* ITPR1 (102535688): LOW QUALITY PROTEIN: inositol 1,4,5-trisphosphate receptor type 1 [K04958]
* IGF1R (102535933): insulin-like growth factor 1 receptor [K05087; EC 2.7.10.1]
* TBK1 (102530199): serine/threonine-protein kinase TBK1 isoform X1 [K05410; EC 2.7.11.10]
* PRKCD (102537750): protein kinase C delta type [K06068; EC 2.7.11.13]
* PDPK1 (102528174): 3-phosphoinositide-dependent protein kinase 1 isoform X1 [K06276; EC 2.7.11.1]
* LAMP1 (102530266): lysosome-associated membrane glycoprotein 1 [K06528]
* LAMP2 (102542282): lysosome-associated membrane glycoprotein 2 isoform X1 [K06528]
* PRKAA1 (102535416): 5'-AMP-activated protein kinase catalytic subunit alpha-1 [K07198; EC 2.7.11.31]
* PRKAA2 (102539712): 5'-AMP-activated protein kinase catalytic subunit alpha-2 [K07198; EC 2.7.11.31]
* MTOR (102529880): LOW QUALITY PROTEIN: serine/threonine-protein kinase mTOR [K07203; EC 2.7.11.1]
* RPTOR (102525985): LOW QUALITY PROTEIN: regulatory-associated protein of mTOR [K07204]
* TSC1 (102545424): hamartin isoform X1 [K07206]
* TSC2 (102524933): LOW QUALITY PROTEIN: tuberin [K07207]
* RHEB (102535181): GTP-binding protein Rheb [K07208]
* STK11 (102544676): serine/threonine-protein kinase STK11 isoform X1 [K07298; EC 2.7.11.1]
* CAMKK2 (102538414): calcium/calmodulin-dependent protein kinase kinase 2 isoform X5 [K07359; EC 2.7.11.17]
* KRAS (102529990): GTPase KRas isoform X2 [K07827]
* NRAS (102534785): GTPase NRas [K07828]
* RRAS (102526809): ras-related protein R-Ras [K07829]
* RRAS2 (102535239): ras-related protein R-Ras2 [K07830]
* MRAS (102538807): ras-related protein M-Ras isoform X1 [K07831]
* RAB1A (102536400): ras-related protein Rab-1A [K07874]
* RAB7A (102537481): ras-related protein Rab-7a isoform X1 [K07897; EC 3.6.5.2]
* RAB7B (102540437): ras-related protein Rab-7b [K07898]
* RAB8A (102525337): ras-related protein Rab-8A [K07901]
* RAB33B (102525506): ras-related protein Rab-33B [K07920]
* RAB39B (102533989): ras-related protein Rab-39B [K07925]
* MLST8 (102525929): target of rapamycin complex subunit LST8 [K08266]
* HIF1A (102532981): hypoxia-inducible factor 1 alpha [K08268]
* ULK2 (102542499): serine/threonine-protein kinase ULK2 isoform X2 [K08269; EC 2.7.11.1]
* DDIT4 (102532556): DNA-damage-inducible transcript 4 [K08270]
* ATG13 (102535524): autophagy-related protein 13 [K08331]
* PIK3R4 (102535091): phosphoinositide 3-kinase regulatory subunit 4 isoform X1 [K08333; EC 2.7.11.1]
* BECN1 (102535705): beclin [K08334]
* BECN2 (102541166): beclin [K08334]
* ATG12 (102534492): ubiquitin-like protein ATG12 isoform X1 [K08336]
* ATG7 (102524877): ubiquitin-like modifier-activating enzyme ATG7 [K08337]
* ATG5 (102526630): autophagy-related protein 5 [K08339]
* GABARAPL2 (102535253): gamma-aminobutyric acid receptor-associated protein-like 2 isoform X2 [K08341]
* GABARAP (102537709): gamma-aminobutyric acid receptor-associated protein [K08341]
* GABARAPL1 (102543771): gamma-aminobutyric acid receptor-associated protein-like 1 [K08341]
* ATG4A (102527170): cysteine protease ATG4 [K08342; EC 3.4.22.-]
* ATG4D (102530457): cysteine protease ATG4 [K08342; EC 3.4.22.-]
* ATG4C (102537724): cysteine protease ATG4 [K08342; EC 3.4.22.-]
* ATG4B (102543645): cysteine protease ATG4 [K08342; EC 3.4.22.-]
* ATG3 (102536181): ubiquitin-like-conjugating enzyme ATG3 [K08343]
* STX7 (102537866): syntaxin-7 isoform X2 [K08488]
* STX17 (102525622): syntaxin 17 [K08491]
* SNAP29 (102535737): synaptosomal-associated protein 29 [K08509]
* VAMP8 (102526689): vesicle-associated membrane protein 8 [K08512]
* YKT6 (102531838): synaptobrevin homolog YKT6 [K08516]
* UBB (102536027): polyubiquitin-B [K08770]
* DAPK1 (102526300): death-associated protein kinase 1 isoform X2 [K08803; EC 2.7.11.1]
* DAPK3 (102535159): death-associated protein kinase 3 [K08803; EC 2.7.11.1]
* DAPK2 (102541641): death-associated protein kinase 2 isoform X3 [K08803; EC 2.7.11.1]
* ERN1 (102537861): serine/threonine-protein kinase/endoribonuclease IRE1 [K08852; EC 2.7.11.1, 3.1.26.-]
* EIF2AK3 (102527204): LOW QUALITY PROTEIN: eukaryotic translation initiation factor 2-alpha kinase 3 [K08860; EC 2.7.11.1]
* MAP1LC3A (102526783): microtubule-associated protein 1 light chain [K10435]
* MAP1LC3B (102537004): microtubule-associated protein 1 light chain [K10435]
* BIRC6 (102537850): baculoviral IAP repeat-containing protein 6 isoform X5 [K10586; EC 2.3.2.23]
* HMGB1 (102544250): high mobility group protein B1 [K10802]
* SH3GLB1 (102543383): endophilin-B1 [K11248]
* TANK (102541408): TRAF family member-associated NF-kappa-B activator [K12650]
* SQSTM1 (102545164): sequestosome-1 [K14381]
* BNIP3 (102535415): BCL2/adenovirus E1B 19 kDa protein-interacting protein 3 [K15464]
* IRS1 (102533840): insulin receptor substrate 1 [K16172]
* AKT1S1 (102525299): proline-rich AKT1 substrate 1 [K16184]
* RRAGB (102524665): Ras-related GTP-binding protein A/B [K16185]
* RRAGA (102542394): Ras-related GTP-binding protein A/B [K16185]
* RRAGC (102534622): Ras-related GTP-binding protein C/D [K16186]
* RRAGD (102536315): Ras-related GTP-binding protein C/D [K16186]
* EIF2AK4 (102531355): eIF-2-alpha kinase GCN2 isoform X4 [K16196; EC 2.7.11.1]
* 102538912: insulin receptor substrate 3 [K17445]
* IRS4 (102528920): LOW QUALITY PROTEIN: insulin receptor substrate 4 [K17446]
* RB1CC1 (102536494): RB1-inducible coiled-coil protein 1 [K17589]
* ZFYVE1 (102532534): zinc finger FYVE domain-containing protein 1 [K17603]
* IGBP1 (102530860): immunoglobulin-binding protein 1 [K17606]
* ATG10 (102544712): ubiquitin-like-conjugating enzyme ATG10 [K17888]
* ATG14 (102531504): beclin 1-associated autophagy-related key regulator [K17889]
* ATG16L1 (102535850): autophagy-related protein 16-1 [K17890]
* ATG2B (102537173): autophagy-related protein 2 [K17906]
* ATG2A (102544202): autophagy-related protein 2 [K17906]
* ATG9A (102531534): autophagy-related protein 9 [K17907]
* ATG9B (102535931): autophagy-related protein 9 [K17907]
* WIPI2 (102535016): autophagy-related protein 18 [K17908]
* WIPI1 (102543841): autophagy-related protein 18 [K17908]
* AMBRA1 (102536199): activating molecule in BECN1-regulated autophagy protein 1 [K17985]
* NBR1 (102531748): next to BRCA1 gene 1 protein [K17987]
* PRKCQ (102535606): protein kinase C theta type isoform X1 [K18052; EC 2.7.11.13]
* MTMR4 (102543048): myotubularin-related protein 4 isoform X1 [K18082; EC 3.1.3.48, 3.1.3.64, 3.1.3.95]
* MTMR3 (102543585): myotubularin-related protein 3 isoform X8 [K18082; EC 3.1.3.48, 3.1.3.64, 3.1.3.95]
* MTMR14 (102530025): myotubularin-related protein 14 isoform X1 [K18086; EC 3.1.3.64, 3.1.3.95]
* RUBCN (102532662): run domain Beclin-1 interacting and cysteine-rich containing protein [K19330]
* ATG101 (102530520): autophagy-related protein 101 [K19730]
* OPTN (102527079): optineurin [K19946]
* VPS11 (102536600): vacuolar protein sorting-associated protein 11 homolog isoform X2 [K20179]
* VPS16 (102539105): vacuolar protein sorting-associated protein 16 homolog isoform X2 [K20180]
* VPS18 (102525165): vacuolar protein sorting-associated protein 18 homolog [K20181]
* VPS33A (102532291): vacuolar protein sorting-associated protein 33A [K20182]
* VPS39 (102534571): LOW QUALITY PROTEIN: vam6/Vps39-like protein [K20183]
* VPS41 (102538291): vacuolar protein sorting-associated protein 41 homolog isoform X1 [K20184]
* DEPTOR (102545580): DEP domain-containing mTOR-interacting protein [K20402]
* ATG16L2 (102538992): autophagy-related protein 16-2 [K20868]
* 102526301: transcription factor SPT20 homolog [K21245]
* SUPT20H (102530296): transcription factor SPT20 homolog [K21245]
* NRBF2 (102525078): nuclear receptor-binding factor 2 [K21246]
* TP53INP2 (102540620): tumor protein p53-inducible nuclear protein 2 [K21247]
* VMP1 (102539646): vacuole membrane protein 1 [K21248]
* UVRAG (102543206): UV radiation resistance-associated gene protein [K21249]
* TAX1BP1 (102539464): Tax1-binding protein 1 [K21347]
* CALCOCO2 (102545501): calcium-binding and coiled-coil domain-containing protein 2 isoform X1 [K21348]
* ULK1 (102537655): serine/threonine-protein kinase ULK1 isoform X1 [K21357; EC 2.7.11.1]
* WDFY3 (102541015): WD repeat and FYVE domain-containing protein 3 [K22262]
* WDR45B (102533148): WD repeat-containing protein 45 [K22991]
* WDR45 (102539439): WD repeat-containing protein 45 [K22991]
* PLEKHM1 (102544579): LOW QUALITY PROTEIN: pleckstrin homology domain-containing family M member 1 [K23282]
* C9orf72 (102536937): guanine nucleotide exchange protein C9orf72 [K23609]
* WDR41 (102546109): WD repeat-containing protein 41 [K23610]
* SMCR8 (102533376): guanine nucleotide exchange protein SMCR8 [K23611]
* EPG5 (102533797): ectopic P granules protein 5 [K23883]
* GORASP1 (102525256): Golgi reassembly-stacking protein [K26797]
* GORASP2 (102533874): Golgi reassembly-stacking protein [K26797]
